Pathway: Prodigiosin biosynthesis - Bradyrhizobium huanghuaihaiense CB3035
KEGG pathway bhua00333
Organism: Bradyrhizobium huanghuaihaiense CB3035
Genes are placed on KEGG's reference pathway by orthology. The organism may not use every step.
Only part of this genome's gene assignments is listed here.
Class: Metabolism > Biosynthesis of other secondary metabolites

[Reactions]
- Malonyl-CoA => Dodecanoyl-[acyl-carrier protein]. Malonyl-CoA + Acetyl-CoA <=> Dodecanoyl-[acyl-carrier protein] (R11671). Catalysed by enoyl-[acyl-carrier protein] reductase I: fabI (N2603_00285), fabI (N2603_28615), fabI (N2603_33220).
